# Vesicle trafficking > post-Golgi trafficking > vesicle tethering > HOPS/CORVET tethering complexes > component VPS11

Organism: Glycine max
Source: MapMan bin assignment (PLAZA 5.0)

Genes assigned to this bin (2):
- LOC100793279 (vacuolar protein-sorting-associated protein 11 homolog)
- LOC100778100 (vacuolar protein-sorting-associated protein 11 homolog)

Identifier: 22.3.4.9.1
Parent bin: Vesicle trafficking > post-Golgi trafficking > vesicle tethering > HOPS/CORVET tethering complexes
